MapMan bin: Protein translocation > chloroplast > thylakoid membrane SRP insertion system > SRP receptor protein (cpFtsY)
Species: Coffea canephora
Database: MapMan bin assignment (PLAZA 5.0)
Identifier: 23.1.7.4
Parent bin: Protein translocation > chloroplast > thylakoid membrane SRP insertion system

Genes assigned to this bin (1):
- Cc00_g12130
